Pathway: Nucleotide excision repair - Sceloporus undulatus (fence lizard)
KEGG pathway sund03420
Organism: Sceloporus undulatus (fence lizard) (Eukaryotes > Animals > Reptiles > Squamata)
Derived from the reference map by orthology, which does not show that the pathway is active here.
Class: Genetic Information Processing > Replication and repair

Nucleotide excision repair (NER) is a mechanism to recognize and repair bulky DNA damage caused by compounds, environmental carcinogens, and exposure to UV-light. In humans hereditary defects in the NER pathway are linked to at least three diseases: xeroderma pigmentosum (XP), Cockayne syndrome (CS), and trichothiodystrophy (TTD). The repair of damaged DNA involves at least 30 polypeptides within two different sub-pathways of NER known as transcription-coupled repair (TCR-NER) and global genome repair (GGR-NER). TCR refers to the expedited repair of lesions located in the actively transcribed strand of genes by RNA polymerase II (RNAP II). In GGR-NER the first step of damage recognition involves XPC-hHR23B complex together with XPE complex (in prokaryotes, uvrAB complex). The following steps of GGR-NER and TCR-NER are similar.

[Genes]
RBX1 (121932202): E3 ubiquitin-protein ligase RBX1 [K03868; EC 2.3.2.32]
CUL4B (121936672): cullin-4B [K10609]
121926386: LOW QUALITY PROTEIN: cullin-4A-like [K10609]
DDB1 (121934402): DNA damage-binding protein 1 [K10610]
DDB2 (121927602): DNA damage-binding protein 2 isoform X1 [K10140]
XPC (121921327): DNA repair protein complementing XP-C cells isoform X1 [K10838]
RAD23B (121922381): UV excision repair protein RAD23 homolog B isoform X1 [K10839]
RAD23A (121922822): UV excision repair protein RAD23 homolog A [K10839]
CETN2 (121937254): centrin-2 [K10840]
ERCC8 (121922843): DNA excision repair protein ERCC-8 isoform X1 [K10570]
ERCC6 (121927200): DNA excision repair protein ERCC-6 isoform X1 [K10841]
UVSSA (121925857): UV-stimulated scaffold protein A [K23720]
POLR2A (121933599): DNA-directed RNA polymerase II subunit RPB1 [K03006; EC 2.7.7.6]
POLR2B (121921671): DNA-directed RNA polymerase II subunit RPB2 [K03010; EC 2.7.7.6]
POLR2C (121914268): DNA-directed RNA polymerase II subunit RPB3 [K03011]
POLR2D (121927324): DNA-directed RNA polymerase II subunit RPB4 [K03012]
POLR2E (121916705): LOW QUALITY PROTEIN: DNA-directed RNA polymerases I, II, and III subunit RPABC1 [K03013]
POLR2F (121930320): DNA-directed RNA polymerases I, II, and III subunit RPABC2 [K03014]
POLR2G (121915963): DNA-directed RNA polymerase II subunit RPB7 [K03015]
POLR2H (121926503): DNA-directed RNA polymerases I, II, and III subunit RPABC3 [K03016]
POLR2I (121916313): DNA-directed RNA polymerase II subunit RPB9 isoform X1 [K03017]
121934267: DNA-directed RNA polymerases I, II, and III subunit RPABC5-like [K03007]
POLR2L (121930152): DNA-directed RNA polymerases I, II, and III subunit RPABC5 [K03007]
POLR2K (121930027): DNA-directed RNA polymerases I, II, and III subunit RPABC4 [K03009]
POLR2J (121917132): DNA-directed RNA polymerase II subunit RPB11-a isoform X1 [K03008]
CDK7 (121921692): cyclin-dependent kinase 7 isoform X1 [K02202; EC 2.7.11.22, 2.7.11.23]
MNAT1 (121919169): CDK-activating kinase assembly factor MAT1 isoform X1 [K10842]
CCNH (121922250): cyclin-H isoform X1 [K06634]
ERCC3 (121914555): general transcription and DNA repair factor IIH helicase subunit XPB [K10843; EC 5.6.2.4]
ERCC2 (121916112): general transcription and DNA repair factor IIH helicase subunit XPD isoform X1 [K10844; EC 5.6.2.3]
GTF2H5 (121935716): general transcription factor IIH subunit 5 [K10845]
GTF2H1 (121924886): general transcription factor IIH subunit 1 isoform X1 [K03141]
GTF2H2 (121923534): general transcription factor IIH subunit 2 [K03142]
GTF2H3 (121916531): general transcription factor IIH subunit 3 isoform X1 [K03143]
GTF2H4 (121921605): general transcription factor IIH subunit 4 isoform X1 [K03144]
121925015: LOW QUALITY PROTEIN: DNA excision repair protein ERCC-5-like [K10846]
XPA (121922650): DNA repair protein complementing XP-A cells isoform X1 [K10847]
RPA1 (121917058): replication protein A 70 kDa DNA-binding subunit [K07466]
RPA2 (121916290): replication protein A 32 kDa subunit [K10739]
RPA3 (121932432): replication protein A 14 kDa subunit [K10740]
ERCC4 (121914209): DNA repair endonuclease XPF isoform X1 [K10848; EC 3.1.-.-]
ERCC1 (121916039): DNA excision repair protein ERCC-1 isoform X1 [K10849]
POLD1 (121935352): LOW QUALITY PROTEIN: DNA polymerase delta catalytic subunit [K02327; EC 2.7.7.7]
POLD2 (121933572): DNA polymerase delta subunit 2 [K02328]
POLD3 (121926144): DNA polymerase delta subunit 3 isoform X1 [K03504]
POLD4 (121931720): DNA polymerase delta subunit 4 isoform X1 [K03505]
POLE (121916708): DNA polymerase epsilon catalytic subunit A isoform X1 [K02324; EC 2.7.7.7]
POLE3 (121936171): DNA polymerase epsilon subunit 3 [K02326; EC 2.7.7.7]
POLE4 (121936904): DNA polymerase epsilon subunit 4 [K03506; EC 2.7.7.7]
PCNA (121935776): proliferating cell nuclear antigen [K04802]
RFC1 (121930438): replication factor C subunit 1 isoform X1 [K10754]
RFC2 (121917135): replication factor C subunit 2 [K10755]
RFC5 (121916528): replication factor C subunit 5 [K10756]
RFC3 (121925370): replication factor C subunit 3 [K10756]
LIG1 (121935745): DNA ligase 1 isoform X1 [K10747; EC 6.5.1.1, 6.5.1.6, 6.5.1.7]

[Related pathways]
RNA polymerase; Ubiquitin mediated proteolysis
